Organism: Wenyingzhuangia marina. Proteins placed by automatic annotation (unreviewed entries).

Member: 6-carboxytetrahydropterin synthase (EC 4.1.2.50). Genes: SAMN05444281_0684 (A0A1M5T547), SAMN05444281_0994 (A0A1M5U2T3)
  7,8-dihydroneopterin 3'-triphosphate + H2O = 6-carboxy-5,6,7,8-tetrahydropterin + triphosphate + acetaldehyde + 2 H(+) [RHEA:27966]
Member: 7-carboxy-7-deazaguanine synthase (EC 4.3.99.3). Genes: queE (SAMN05444281_2255, A0A1M5W678)
  6-carboxy-5,6,7,8-tetrahydropterin + H(+) = 7-carboxy-7-carbaguanine + NH4(+) [RHEA:27974]

Pathway: 7-cyano-7-deazaguanine biosynthesis (purine metabolism) in Wenyingzhuangia marina.
